A KEGG organism pathway
Organism: Francisella salimarina (Prokaryotes > Bacteria > other Gammaproteobacteria > Francisella)
The steps and any description are KEGG's general ones. This genome's genes are matched to them by orthology.

Reactions
* 3-Oxopropanoate => Acetyl-CoA. 3-Oxopropanoate + CoA + NAD+ <=> Acetyl-CoA + CO2 + NADH + H+ (R00705, EC 1.2.1.18, 1.2.1.27). Catalysed by malonate-semialdehyde dehydrogenase (acetylating) / methylmalonate-semialdehyde dehydrogenase: mmsA (KQR59_03270).
* 3-Oxopropanoate => Acetyl-CoA. 3-Oxopropanoate + CoA + NADP+ <=> Acetyl-CoA + CO2 + NADPH + H+ (R00706, EC 1.2.1.18). Catalysed by malonate-semialdehyde dehydrogenase (acetylating) / methylmalonate-semialdehyde dehydrogenase: mmsA.
* beta-Alanine <=> 3-Oxopropanoate. beta-Alanine + 2-Oxoglutarate <=> 3-Oxopropanoate + L-Glutamate (R00908, EC 2.6.1.55). Catalysed by taurine---2-oxoglutarate transaminase: KQR59_03275.
* beta-Alanine => Pantothenate. ATP + (R)-Pantoate + beta-Alanine <=> AMP + Diphosphate + Pantothenate (R02473, EC 6.3.2.1). Catalysed by pantoate--beta-alanine ligase: panC (KQR59_06950).
* L-Aspartate => beta-Alanine. L-Aspartate <=> beta-Alanine + CO2 (R00489, EC 4.1.1.11, 4.1.1.15). Catalysed by aspartate 1-decarboxylase: KQR59_06955; glutamate decarboxylase: KQR59_08945.

The pathway described above: beta-Alanine metabolism - Francisella salimarina
KEGG pathway fsr00410
Class: Metabolism > Metabolism of other amino acids
